Organism: Polynucleobacter tropicus. Proteins placed by automatic annotation (unreviewed entries).

Sub-pathway: 3-deoxy-D-manno-octulosonate from D-ribulose 5-phosphate
Step 2 of 3: 3-deoxy-8-phosphooctulonate synthase (EC 2.5.1.55). Genes: kdsA (DCO17_05340, A0A6M9PZC5)
  D-arabinose 5-phosphate + phosphoenolpyruvate + H2O = 3-deoxy-alpha-D-manno-2-octulosonate-8-phosphate + phosphate [RHEA:14053]

Pathway: 3-deoxy-D-manno-octulosonate biosynthesis (carbohydrate biosynthesis) in Polynucleobacter tropicus.
